# Non-homologous end-joining - Verrucomicrobium sp. GAS474
KEGG pathway veg03450
Organism: Verrucomicrobium sp. GAS474 (Prokaryotes > Bacteria > Verrucomicrobiota > Verrucomicrobium)
Derived from the reference map by orthology, which does not show that the pathway is active here.
Class: Genetic Information Processing > Replication and repair

[Genes]
* SAMN05444156_2080: DNA end-binding protein Ku [K10979]
* SAMN05444156_2079: DNA ligase D [K01971; EC 6.5.1.1]
